Molybdopterin biosynthesis in Mycobacterium ostraviense

Class: Cofactor biosynthesis. Proteins placed by automatic annotation (unreviewed entries).

Member: molybdopterin molybdotransferase (EC 2.10.1.1). Genes: A4G28_08250 (A0A164AJS0), A4G28_16535 (A0A164DX61)
  adenylyl-molybdopterin + molybdate = Mo-molybdopterin + AMP + H(+) [RHEA:35047]
Member: GTP 3',8-cyclase (EC 4.1.99.22). Genes: moaA (A4G28_09510, A0A163Y1Z9)
  GTP + AH2 + S-adenosyl-L-methionine = (8S)-3',8-cyclo-7,8-dihydroguanosine 5'-triphosphate + 5'-deoxyadenosine + L-methionine + A + H(+) [RHEA:49576]
Member: cyclic pyranopterin monophosphate synthase (EC 4.6.1.17). Genes: moaC (A4G28_09485, A0A162DY01)
  (8S)-3',8-cyclo-7,8-dihydroguanosine 5'-triphosphate = cyclic pyranopterin phosphate + diphosphate [RHEA:49580]
Other members. Genes: A4G28_09505 (A0A163Y1Y9)
